Pathway: Sulfur relay system - Roseinatronobacter bogoriensis subsp. barguzinensis
KEGG pathway rbg04122
Organism: Roseinatronobacter bogoriensis subsp. barguzinensis (Prokaryotes > Bacteria > Alphaproteobacteria > Roseinatronobacter)
The steps and any description are KEGG's general ones. This genome's genes are matched to them by orthology.
Class: Genetic Information Processing > Folding, sorting and degradation

Ubiquitin and ubiquitin-like proteins (Ubls) are signalling messengers that control many cellular functions, such as cell proliferation, apoptosis, and DNA repair. It is suggested that Ub-protein modification evolved from prokaryotic sulfurtransfer systems. Molybdenum cofactor (Moco) and thiamin are sulfur-containing cofactors whose biosynthesis includes a key sulfur transfer step that uses unique sulfur carrier proteins, MoaD and ThiS. Ubiquitin, MoaD, and ThiS are all structurally related proteins whose C-termini are activated through adenylation by homologous E1-like enzymes. s2T biosynthesis may share similar chemistry with Moco and thiamin synthesis. In Saccharomyces cerevisiae, Urm1 and Uba4 function as part of a ubl protein conjugation system, though they have sequence homology to bacterial sulfur-transfer enzymes and the ability to function in sulfur transfer.

Interactions and regulation (reference wiring, genes placed by orthology):
  BG454_10460 [iscS] activates BG454_12260 [TST]/BG454_14305 [TST]/BG454_06960 [TST].
  BG454_10460 [iscS] activates BG454_15215 [tusA].
  moaD activates BG454_09935 [MOCS2B].

Genes:
  BG454_10460: aminotransferase class V-fold PLP-dependent enzyme [K04487; EC 2.8.1.7]
  BG454_12260: sulfurtransferase [K01011; EC 2.8.1.1, 2.8.1.2]
  BG454_14305: 3-mercaptopyruvate sulfurtransferase [K01011; EC 2.8.1.1, 2.8.1.2]
  BG454_06960: rhodanese family protein [K01011; EC 2.8.1.1, 2.8.1.2]
  BG454_15215: sulfurtransferase TusA family protein [K04085; EC 2.8.1.-]
  BG454_10975: tRNA 2-thiouridine(34) synthase MnmA [K00566; EC 2.8.1.13]
  BG454_09935: molybdenum cofactor biosynthesis protein MoaE [K03635; EC 2.8.1.12]
  BG454_14790: GTP 3',8-cyclase MoaA [K03639; EC 4.1.99.22]
  moaD (BG454_09940): molybdopterin converting factor subunit 1 [K03636]
  moaC (BG454_05940): cyclic pyranopterin monophosphate synthase MoaC [K03637; EC 4.6.1.17]
  BG454_00335: molybdopterin adenylyltransferase [K03831; EC 2.7.7.75]
  moaB (BG454_14365): molybdenum cofactor biosynthesis protein B [K03638; EC 2.7.7.75]
  thiS (BG454_05860): thiamine biosynthesis protein ThiS [K03154]
